Flagellar assembly - Methylomonas paludis
KEGG pathway mpad02040
Organism: Methylomonas paludis (Prokaryotes > Bacteria > other Gammaproteobacteria > Methylomonas)
The steps and any description are KEGG's general ones. This genome's genes are matched to them by orthology.
Class: Cellular Processes > Cell motility

[Genes]
  KEF85_02260: sigma-70 family RNA polymerase sigma factor [K03086]
  rpoD (KEF85_14060): RNA polymerase sigma factor RpoD [K03086]
  KEF85_01380: RNA polymerase factor sigma-54 [K03092]
